Staphylococcus aureus M222

Carbohydrate-active enzymes of this genome, by CAZy family (locus or protein name [GenBank protein]).
Taxonomy ID: 1280
Lineage: cellular organisms; Bacteria; Bacillati; Bacillota; Bacilli; Caryophanales; Staphylococcaceae; Staphylococcus
Glycoside Hydrolases (GH) in 14 proteins; GlycosylTransferases (GT) in 22 proteins; Polysaccharide Lyases (PL) in 1 proteins; Carbohydrate Esterases (CE) in 2 proteins; Carbohydrate-Binding Modules (CBM) in 6 proteins

GH1 (2): JMD84_10530 (LacG) [QSU07289.1]; JMD84_01200 [QSU08026.1]
GH13 (2): JMD84_02185 (TreC) [QSU08202.1]; JMD84_07215 [QSU06698.1]
GH32 (1): JMD84_09755 [QSU07146.1]
GH73 (5): JMD84_04860 [QSU08699.1]; JMD84_08560 [QSU06957.1]; JMD84_04415 [QSU08618.1]; JMD84_12950 [QSU07742.1]; JMD84_11125 [QSU07404.1]
GH170 (1): JMD84_00840 [QSU07955.1]
GHnc (3): JMD84_12530 (IsaA) [QSU07665.1]; JMD84_00385 [QSU07873.1]; JMD84_10050 (SceD) [QSU07199.1]
GT2 (5): JMD84_03460 (CsbB) [QSU08437.1]; JMD84_03135 [QSU08374.1]; JMD84_12500 (CrtQ) [QSU07660.1]; JMD84_13060 (PgaC) [QSU07762.1]; JMD84_01160 (TarS) [QSU08018.1]
GT4 (8): JMD84_02715 [QSU08294.1]; JMD84_06955 (BshA) [QSU06647.1]; JMD84_00530 [QSU07901.1]; JMD84_02710 [QSU08293.1]; JMD84_04770 [QSU08682.1]; JMD84_12970 (GtfA) [QSU07746.1]; JMD84_00690 (Cap8L) [QSU07929.1]; JMD84_00675 [QSU07926.1]
GT8 (1): JMD84_12965 (GtfB) [QSU07745.1]
GT26 (1): JMD84_03115 [QSU08370.1]
GT28 (2): JMD84_04655 [QSU08664.1]; JMD84_06780 [QSU06613.1]
GT51 (3): JMD84_09270 (SgtB) [QSU07055.1]; JMD84_06915 [QSU06639.1]; JMD84_08315 [QSU06911.1]
GT119 (2): JMD84_05165 (FtsW) [QSU08759.1]; JMD84_09995 [QSU07188.1]
PL8 (1): JMD84_10605 (HysA) [QSU07304.1]
CE4 (1): JMD84_13070 (IcaB) [QSU07764.1]
CE9 (1): JMD84_03445 (NagA) [QSU08434.1]
CBM50 (4): JMD84_00430 (SpA) [QSU07881.1]; JMD84_07075 (EbpS) [QSU06671.1]; JMD84_05850 [QSU08890.1]; JMD84_03735 [QSU08490.1]
CBM50+CBM50 (1): JMD84_03260 [QSU08398.1]
CBM50+CBM50+CBM50 (1): JMD84_02130 (AaA) [QSU08192.1]